Organism: Lotus japonicus
Source: MapMan bin assignment (MapMan store resource 543)

Genes assigned to this bin (1):
- atpB (ATPase beta chain)

MapMan bin: Photosynthesis > photophosphorylation > ATP synthase complex > peripheral CF1 subcomplex > subunit beta
Identifier: 1.1.9.2.2
Parent bin: Photosynthesis > photophosphorylation > ATP synthase complex > peripheral CF1 subcomplex
